Organism: Prunus avium
Source: SweetcherryCyc enzyme list, placed on PMN pathways by enzyme name (computationally predicted pathway/genome database)

Steps:
1. oxaloacetate + L-glutamate <=> L-aspartate + 2-oxoglutarate (EC 2.6.1.1)
   enzyme: aspartate transaminase, encoded by PAV_SC0005507.1_G020.1.MK, PAV_SC0000067.1_G010.1.MK, PAV_SC0007535.1_G040.1.MK, PAV_SC0000800.1_G1110.1.MK, PAV_SC0000800.1_G1120.1.MK, PAV_SC0000890.1_G730.1.MK, PAV_SC0010948.1_G010.1.MK, PAV_SC0001928.1_G020.1.MK
2. L-aspartate + ATP => L-aspartyl-4-phosphate + ADP (EC 2.7.2.4)
   enzyme: aspartate kinase, encoded by PAV_SC0001080.1_G340.1.MK, PAV_SC0001107.1_G150.1.MK, PAV_SC0001461.1_G030.1.MK, PAV_SC0000582.1_G980.1.MK
3. L-aspartyl-4-phosphate + NADPH + H+ <=> L-aspartate 4-semialdehyde + phosphate + NADP+ (EC 1.2.1.11)
   enzyme: aspartate-semialdehyde dehydrogenase, encoded by PAV_SC0000893.1_G470.1.MK
4. L-aspartate 4-semialdehyde + NAD(P)H + H+ => L-homoserine + NAD(P)+ (EC 1.1.1.3)
   enzyme: homoserine dehydrogenase, encoded by PAV_SC0001461.1_G030.1.MK, PAV_SC0001461.1_G490.1.MK, PAV_SC0000582.1_G980.1.MK
5. L-homoserine + ATP => H+ + O-phospho-L-homoserine + ADP (EC 2.7.1.39)
   enzyme: homoserine kinase, encoded by PAV_SC0001800.1_G010.1.MK, PAV_SC0000412.1_G260.1.MK
6. O-phospho-L-homoserine + H2O => phosphate + L-threonine (EC 4.2.3.1)
   enzyme: threonine synthase, encoded by PAV_SC0000689.1_G500.1.MK, PAV_SC0000129.1_G470.1.MK, PAV_SC0000129.1_G1880.1.BR, PAV_SC0000348.1_G600.1.BR, PAV_SC0000373.1_G160.1.BR

Genes (21): PAV_SC0005507.1_G020.1.MK, PAV_SC0000067.1_G010.1.MK, PAV_SC0007535.1_G040.1.MK, PAV_SC0000800.1_G1110.1.MK, ASP3, PAV_SC0000890.1_G730.1.MK, ASP1, ACS12, CARAB-AK-LYS, PAV_SC0001107.1_G150.1.MK, PAV_SC0001461.1_G030.1.MK, PAV_SC0000582.1_G980.1.MK, PAV_SC0000893.1_G470.1.MK, PAV_SC0001461.1_G490.1.MK, PAV_SC0001800.1_G010.1.MK, HSK, PAV_SC0000689.1_G500.1.MK, PAV_SC0000129.1_G470.1.MK, PAV_SC0000129.1_G1880.1.BR, PAV_SC0000348.1_G600.1.BR, PAV_SC0000373.1_G160.1.BR

The pathway described above is: superpathway of L-threonine biosynthesis

Identifier: THRESYN-PWY
Pathway class: L-threonine Biosynthesis
Sub-pathways: L-aspartate biosynthesis; L-threonine biosynthesis; L-homoserine biosynthesis
Evidence in the reference record: computational

Summary (from the reference record of this pathway):
In AraCyc: The gene(s) encoding for the enzymes involved in threonine biosynthesis in Arabidopsis thaliana and other plants have been cloned followed by subsequent enzyme purification and identification of their functions [PMID 009501134] [PMID 9636674] [PMID 10429206]. The computational assignments of enzymes and genes to the pathway remain to be validated. In the meantime, more information on curated enzymes from other species can be obtained by clicking on the unification link for this pathway in MetaCyc (see below).
